AMP biosynthesis via salvage pathway in Longilinea arvoryzae

Class: Purine metabolism. Proteins placed by automatic annotation (unreviewed entries).

Sub-pathway: AMP from ADP
Step 1 of 1: adenylate kinase (EC 2.7.4.3). Genes: adk (LARV_03086, A0A0S7BLD8)
  AMP + ATP = 2 ADP [RHEA:12973]
